Carbohydrate metabolism > nucleotide sugar biosynthesis > UDP-N-acetylglucosamine biosynthesis
Sequoiadendron giganteum, MapMan bin assignment (PLAZA 5.0)

Identifier: 3.13.9
Parent bin: Carbohydrate metabolism > nucleotide sugar biosynthesis
Child terms with annotated genes: Carbohydrate metabolism > nucleotide sugar biosynthesis > UDP-N-acetylglucosamine biosynthesis > de novo biosynthesis (6); Carbohydrate metabolism > nucleotide sugar biosynthesis > UDP-N-acetylglucosamine biosynthesis > salvage biosynthesis (3)

Carbohydrate metabolism > nucleotide sugar biosynthesis > UDP-N-acetylglucosamine biosynthesis > de novo biosynthesis (6):
SEGI_00537, SEGI_26718, SEGI_17930, SEGI_21324, SEGI_30940, SEGI_39911

Carbohydrate metabolism > nucleotide sugar biosynthesis > UDP-N-acetylglucosamine biosynthesis > salvage biosynthesis (3):
SEGI_40766, SEGI_10868, SEGI_21833
